Alanine and aspartate metabolism in Clostridium sticklandii DSM 519
Subsystem of AGORA2 Clostridium sticklandii DSM 519, a genome-scale metabolic model of Clostridium sticklandii DSM 519, version 2.01. It holds 11 reactions and 13 genes.

reaction | equation | compartment | EC | gene rule | PMID
AGTi: Alanine glyoxylate aminotransferase (irreversible) | L-alanine + glyoxylate -> Glycine + Pyruvate | cytosol | 2.6.1.44 | g.1828.peg.312 and unknown gene | -
ALAD_L: L-alanine dehydrogenase | L-alanine + H2O + NAD+ -> H+ + NADH + Ammonium + Pyruvate | cytosol | 1.4.1.1 | - | -
ALAR: Alanine Racemase | L-alanine <-> D-alanine | cytosol | 5.1.1.1 | 499177.3.2100.peg | -
ALAALA: D-alanine--D-alanine ligase (EC 6.3.2.4) | 2 D-alanine + ATP -> ADP + D-Alanyl-D-alanine + H+ + phosphate | cytosol | 6.3.2.4 | - | -
NACASPAH: N-Acetyl-L-Aspartate Amidohydrolase | N-acetyl-L-aspartate(2-) + H2O -> Acetate + L-aspartate | cytosol | 3.5.1.15 | g.1828.peg.1056 | -
ARGSS: Argininosuccinate Synthase | L-aspartate + ATP + L-citrulline -> AMP + N(omega)-(L-Arginino)succinate + H+ + Diphosphate | cytosol | 6.3.4.5 | 499177.3.138_23.peg | -
ARGSL: Argininosuccinate Lyase | N(omega)-(L-Arginino)succinate <-> L-arginine + Fumarate | cytosol | 4.3.2.1 | 499177.3.1226_25.peg or 499177.3.137_26.peg | -
ASNS1: Asparagine Synthase (Glutamine-Hydrolysing) | L-aspartate + ATP + L-glutamine + H2O -> AMP + L-asparagine + L-glutamate + H+ + Diphosphate | cytosol | 6.3.5.4 | 499177.3.358_11.peg | -
r0127: L-Asparagine Amidohydrolase / Cyanoamino Acid Metabolism / Nitrogen Metabolism Ec:3.5.1.1 Ec:3.5.1.38 | L-asparagine + H2O -> L-aspartate + Ammonium | cytosol | 3.5.1.38 | 499177.3.1438_15.peg | -
ASPT: L-aspartase | L-aspartate -> Fumarate + Ammonium | cytosol | 4.3.1.1 | 499177.3.peg.1403 | -
ASPTA: Aspartate Transaminase | 2-Oxoglutarate + L-aspartate <-> L-glutamate + Oxaloacetate | cytosol | 2.6.1.1 | 499177.3.1210.peg or 499177.3.1227.peg or 499177.3.427.peg or 499177.3.951.peg | -

Genes: g.1828.peg.312, 499177.3.2100.peg, 499177.3.1226_25.peg, 499177.3.137_26.peg, 499177.3.138_23.peg, 499177.3.358_11.peg, 499177.3.peg.1403, 499177.3.1210.peg, 499177.3.1227.peg, 499177.3.427.peg, 499177.3.951.peg, g.1828.peg.1056, 499177.3.1438_15.peg